Phospholipid metabolism in Enterococcus gallinarum

Class: Lipid metabolism. Proteins placed by automatic annotation (unreviewed entries).

Member: acyl phosphate:glycerol-3-phosphate acyltransferase (EC 2.3.1.275). Genes: plsY (NCTC12360_01219, A0A376GXS1)
  an acyl phosphate + sn-glycerol 3-phosphate = a 1-acyl-sn-glycero-3-phosphate + phosphate [RHEA:34075]
Member: phosphate acyltransferase (EC 2.3.1.274). Genes: plsX (NCTC12360_03037, A0A376H155)
  a fatty acyl-[ACP] + phosphate = an acyl phosphate + holo-[ACP] [RHEA:42292]
